Pathway: Sphingolipid metabolism - Pseudoalteromonas agarivorans
KEGG pathway paga00600
Organism: Pseudoalteromonas agarivorans (Prokaryotes > Bacteria > other Gammaproteobacteria > Pseudoalteromonas)
Projected from a reference pathway through KEGG orthologs, so not all of it need apply to this organism.
Class: Metabolism > Lipid metabolism

Reactions:
Digalactosylceramide => Galactosylceramide. Digalactosylceramide + H2O <=> Galactosylceramide + D-Galactose (R04019, EC 3.2.1.22). Catalysed by alpha-galactosidase: rafA (PAGA_a0251).
Lactosylceramide => Glucosylceramide. Lactosylceramide + H2O <=> Glucosylceramide + D-Galactose (R03355, EC 3.2.1.23). Catalysed by beta-galactosidase: lacZ (PAGA_a3183).
alpha-D-Galactosyl-(1->4)-beta-D-galactosyl-(1->4)-beta-D-glucosyl-(1<->1)-ceramide => Lactosylceramide. alpha-D-Galactosyl-(1->4)-beta-D-galactosyl-(1->4)-beta-D-glucosyl-(1<->1)-ceramide + H2O <=> D-Galactose + Lactosylceramide (R03618, EC 3.2.1.22). Catalysed by alpha-galactosidase: rafA.
